Organism: Caballeronia insecticola RPE64, genome GCF_000402035.1 (Betaproteobacteria); 18 of 27 orthologous groups of one pathway present.

- FimT, Type IV pilus assembly protein FimT or FimU (COG4970): BRPE64_RS11000 (WP_016346190.1, 182 aa)
- GspD, Type II/type III secretion systems/type IV pilus secretin GspD/PulD/PilQ/YscC/InvG/EscC/HrcC,GspD/ SctC family (COG1450): BRPE64_RS13555 (WP_016346695.1, 786 aa)
- GspE, Type II secretion system/type IV pilus assembly ATPase GspE/PulE/PilB (COG2804): BRPE64_RS11520 (WP_016346301.1, 396 aa), BRPE64_RS13560 (WP_044042202.1, 498 aa)
- GspF, Type II secretion system/type IV pilus membrane platform protein GspF/PulF/PilC (COG1459): BRPE64_RS11525 (WP_016346302.1, 408 aa), BRPE64_RS13565 (WP_016346697.1, 405 aa)
- GspL, Type II secretion system/type IV pilus alignment protein GspL/PulL/PilM (COG4972): BRPE64_RS12245 (WP_016346443.1, 333 aa)
- GspM, Type II secretion system/type IV pilus alignment protein GspM/PulM/PilN (COG3166): BRPE64_RS12240 (WP_016346442.1, 227 aa)
- GspN, Type II secretion system protein GspN/PulN (COG6001): BRPE64_RS13610 (WP_016346706.1, 259 aa)
- GspO, Type II secretion system/type IV prepilin peptidase GspO/PulO/PilD (COG1989): BRPE64_RS11530 (WP_016346303.1, 306 aa)
- GspO, Type II secretion system/type IV prepilin peptidase GspO/PulO/PilD (COG2165): BRPE64_RS13575 (WP_016346699.1, 148 aa), BRPE64_RS13580 (WP_016346700.1, 160 aa)
- ComE, Type II secretion system/DNA uptake membrane channel ComE/HofQ (COG4796): BRPE64_RS12230 (WP_232519224.1, 515 aa)
- PulJ, Type II secretion system protein PulJ/XcpW (COG4795): BRPE64_RS13590 (WP_016346702.1, 228 aa)
- PilO, Type II secretion system/type IV pilus alignment protein PilO (COG3167): BRPE64_RS12235 (WP_016346441.1, 293 aa)
- PilA, Type IV pilus major pilin PilA (COG4969): BRPE64_RS02265 (WP_016344393.1, 196 aa)
- PilE, Type IV pilus minor pilin/pseudopilin PilE (COG4968): BRPE64_RS10980 (WP_016346186.1, 154 aa)
- PilF, Type IV pilus assembly pilotin PilF, contains TPR repeats (COG3063): BRPE64_RS12850 (WP_016346552.1, 534 aa), BRPE64_RS16305 (WP_016354571.1, 1551 aa), BRPE64_RS26050 (WP_016347941.1, 646 aa)
- PilV, Type IV pilus minor pilin/pseudopilin PilV (COG4967): BRPE64_RS10995 (WP_016346189.1, 127 aa)
- PilW, Type IV pilus minor pilin/pseudopilin PilW (COG4966): BRPE64_RS10990 (WP_016346188.1, 263 aa)
- PilX, Type IV pilus assembly protein PilX (COG4726): BRPE64_RS10985 (WP_016346187.1, 177 aa)
Not found in this genome: EpsS (COG6003), GspC (COG3031), GspS (COG6002), FimV (COG3170), PilJ (COG6004), PilT (COG2805), PilY1 (COG3419), PilX2 (COG6006), PilY2 (COG6005)

Pathway or system: Type II secretion/Type IV pili.
